Organism: Streptomyces finlayi. Proteins placed by automatic annotation (unreviewed entries).

Sub-pathway: 2-oxobutanoate from pyruvate
Step 1 of 3: (R)-citramalate synthase (EC 2.3.3.21). Genes: F0344_09170 (A0A7G7BHE0)
  pyruvate + acetyl-CoA + H2O = (3R)-citramalate + CoA + H(+) [RHEA:19045]

Sub-pathway: L-isoleucine from 2-oxobutanoate
Step 1 of 4: acetolactate synthase (EC 2.2.1.6). Genes: ilvN (F0344_09255, A0A7G7BHF6), F0344_09260 (A0A7G7BHF7)
  2 pyruvate + H(+) = (2S)-2-acetolactate + CO2 [RHEA:25249]
Step 2 of 4: ketol-acid reductoisomerase (NADP(+)) (EC 1.1.1.86); ketol-acid reductoisomerase [NAD(P)(+)] (EC 1.1.1.383). Genes: ilvC (F0344_09250, A0A7G7BHF5)
  (2R)-2,3-dihydroxy-3-methylbutanoate + NADP(+) = (2S)-2-acetolactate + NADPH + H(+) [RHEA:22068]
  (2R,3R)-2,3-dihydroxy-3-methylpentanoate + NADP(+) = (S)-2-ethyl-2-hydroxy-3-oxobutanoate + NADPH + H(+) [RHEA:13493]
Step 3 of 4: dihydroxy-acid dehydratase (EC 4.2.1.9). Genes: ilvD (F0344_20450, A0A7G7BMW3)
  (2R)-2,3-dihydroxy-3-methylbutanoate = 3-methyl-2-oxobutanoate + H2O [RHEA:24809]
  (2R,3R)-2,3-dihydroxy-3-methylpentanoate = (S)-3-methyl-2-oxopentanoate + H2O [RHEA:27694]
Step 4 of 4: branched-chain-amino-acid transaminase (EC 2.6.1.42). Genes: F0344_09195 (A0A7G7BHE5)
  L-valine + 2-oxoglutarate = 3-methyl-2-oxobutanoate + L-glutamate [RHEA:24813]
  L-leucine + 2-oxoglutarate = 4-methyl-2-oxopentanoate + L-glutamate [RHEA:18321]
  L-isoleucine + 2-oxoglutarate = (S)-3-methyl-2-oxopentanoate + L-glutamate [RHEA:24801]

Pathway: L-isoleucine biosynthesis (amino-acid biosynthesis) in Streptomyces finlayi.
